A KEGG organism pathway
Organism: Amycolatopsis bartoniae (Prokaryotes > Bacteria > Actinomycetota > Amycolatopsis)
The steps and any description are KEGG's general ones. This genome's genes are matched to them by orthology.

Genes:
  AMYBAR_000817: 16S ribosomal RNA [K01977]
  AMYBAR_001096: 16S ribosomal RNA [K01977]
  AMYBAR_002252: 16S ribosomal RNA [K01977]
  rrf (AMYBAR_000819): (GenBank) 5S ribosomal RNA [K01985]
  rrf (AMYBAR_001098): (GenBank) 5S ribosomal RNA [K01985]
  rrf (AMYBAR_002254): (GenBank) 5S ribosomal RNA [K01985]
  rpsA (AMYBAR_002772): (GenBank) 30S ribosomal protein S1 [K02945]
  rpsB (AMYBAR_001619): (GenBank) 30S ribosomal protein S2 [K02967]
  rpsC (AMYBAR_000631): (GenBank) 30S ribosomal protein S3 [K02982]
  rpsD (AMYBAR_000654): (GenBank) 30S ribosomal protein S4 [K02986]
  rpsE (AMYBAR_000642): (GenBank) 30S ribosomal protein S5 [K02988]
  rpsF (AMYBAR_007336): (GenBank) 30S ribosomal protein S6 [K02990]
  rpsG (AMYBAR_000621): (GenBank) 30S ribosomal protein S7 [K02992]
  rpsH (AMYBAR_000639): (GenBank) 30S ribosomal protein S8 [K02994]
  rpsI (AMYBAR_000670): (GenBank) 30S ribosomal protein S9 [K02996]
  rpsJ (AMYBAR_000624): (GenBank) 30S ribosomal protein S10 [K02946]
  rpsK (AMYBAR_000653): (GenBank) 30S ribosomal protein S11 [K02948]
  rpsL (AMYBAR_000620): (GenBank) 30S ribosomal protein S12 [K02950]
  rpsM (AMYBAR_000651): (GenBank) 30S ribosomal protein S13 [K02952]
  AMYBAR_000638: type Z 30S ribosomal protein S14 [K02954]
  rpsO (AMYBAR_002043): (GenBank) 30S ribosomal protein S15 [K02956]
  rpsP (AMYBAR_001605): (GenBank) 30S ribosomal protein S16 [K02959]
  rpsQ (AMYBAR_000634): (GenBank) 30S ribosomal protein S17 [K02961]
  rpsR (AMYBAR_007338): (GenBank) 30S ribosomal protein S18 [K02963]
  rpsS (AMYBAR_000629): (GenBank) 30S ribosomal protein S19 [K02965]
  rpsT (AMYBAR_001767): (GenBank) 30S ribosomal protein S20 [K02968]
  rplA (AMYBAR_000592): (GenBank) 50S ribosomal protein L1 [K02863]
  rplB (AMYBAR_000628): (GenBank) 50S ribosomal protein L2 [K02886]
  rplC (AMYBAR_000625): (GenBank) 50S ribosomal protein L3 [K02906]
  rplD (AMYBAR_000626): (GenBank) 50S ribosomal protein L4 [K02926]
  rplE (AMYBAR_000637): (GenBank) 50S ribosomal protein L5 [K02931]
  rplF (AMYBAR_000640): (GenBank) 50S ribosomal protein L6 [K02933]
  rplI (AMYBAR_007339): (GenBank) 50S ribosomal protein L9 [K02939]
  rplJ (AMYBAR_000594): (GenBank) 50S ribosomal protein L10 [K02864]
  rplK (AMYBAR_000591): (GenBank) 50S ribosomal protein L11 [K02867]
  rplL (AMYBAR_000595): (GenBank) 50S ribosomal protein L7/L12 [K02935]
  rplM (AMYBAR_000669): (GenBank) 50S ribosomal protein L13 [K02871]
  rplN (AMYBAR_000635): (GenBank) 50S ribosomal protein L14 [K02874]
  rplO (AMYBAR_000644): (GenBank) 50S ribosomal protein L15 [K02876]
  rplP (AMYBAR_000632): (GenBank) 50S ribosomal protein L16 [K02878]
  rplQ (AMYBAR_000656): (GenBank) 50S ribosomal protein L17 [K02879]
  rplR (AMYBAR_000641): (GenBank) 50S ribosomal protein L18 [K02881]
  rplS (AMYBAR_001609): (GenBank) 50S ribosomal protein L19 [K02884]
  rplT (AMYBAR_002233): (GenBank) 50S ribosomal protein L20 [K02887]
  rplU (AMYBAR_001752): (GenBank) 50S ribosomal protein L21 [K02888]
  rplV (AMYBAR_000630): (GenBank) 50S ribosomal protein L22 [K02890]
  rplW (AMYBAR_000627): (GenBank) 50S ribosomal protein L23 [K02892]
  rplX (AMYBAR_000636): (GenBank) 50S ribosomal protein L24 [K02895]
  AMYBAR_006507: 50S ribosomal protein L25/general stress protein Ctc [K02897]
  rpmA (AMYBAR_001753): (GenBank) 50S ribosomal protein L27 [K02899]
  rpmB (AMYBAR_001527): (GenBank) 50S ribosomal protein L28 [K02902]
  rpmB (AMYBAR_002786): (GenBank) 50S ribosomal protein L28 [K02902]
  rpmC (AMYBAR_000633): (GenBank) 50S ribosomal protein L29 [K02904]
  rpmD (AMYBAR_000643): (GenBank) 50S ribosomal protein L30 [K02907]
  rpmE (AMYBAR_001301): (GenBank) 50S ribosomal protein L31 [K02909]
  rpmF (AMYBAR_001539): (GenBank) 50S ribosomal protein L32 [K02911]
  rpmF (AMYBAR_002783): (GenBank) 50S ribosomal protein L32 [K02911]
  rpmG (AMYBAR_000578): (GenBank) 50S ribosomal protein L33 [K02913]
  rpmG (AMYBAR_002787): (GenBank) 50S ribosomal protein L33 [K02913]
  rpmH (AMYBAR_007384): (GenBank) 50S ribosomal protein L34 [K02914]
  rpmI (AMYBAR_002232): (GenBank) 50S ribosomal protein L35 [K02916]
  rpmJ (AMYBAR_000650): (GenBank) 50S ribosomal protein L36 [K02919]
  AMYBAR_003525: ribosomal protein bL36 [K02919]

The pathway described above: Ribosome - Amycolatopsis bartoniae
KEGG pathway abar03010
Class: Genetic Information Processing > Translation
